# Cyanoamino acid metabolism - Treponema pedis
KEGG pathway tped00460
Organism: Treponema pedis (Prokaryotes > Bacteria > Spirochaetota > Treponema)
The steps and any description are KEGG's general ones. This genome's genes are matched to them by orthology.
Class: Metabolism > Metabolism of other amino acids

[Reactions]
* Dhurrin => (S)-4-Hydroxymandelonitrile. Dhurrin + H2O <=> (S)-4-Hydroxymandelonitrile + beta-D-Glucose (R10035, EC 3.2.1.21). Catalysed by beta-glucosidase: TPE_1945.
* Glycine <=> L-Serine. 5,10-Methylenetetrahydrofolate + Glycine + H2O <=> Tetrahydrofolate + L-Serine (R00945, EC 2.1.2.1). Catalysed by glycine hydroxymethyltransferase: glyA (TPE_0765).
* Prunasin => Mandelonitrile. Prunasin + H2O <=> Mandelonitrile + D-Glucose (R02558, EC 3.2.1.21). Catalysed by beta-glucosidase: TPE_1945.
* Amygdalin => Prunasin. Prunasin + D-Glucose <=> Amygdalin + H2O (R02985, EC 3.2.1.21). Catalysed by beta-glucosidase: TPE_1945.
* Lotaustralin => (2R)-2-Hydroxy-2-methylbutanenitrile. Lotaustralin + H2O <=> (2R)-2-Hydroxy-2-methylbutanenitrile + beta-D-Glucose (R10039, EC 3.2.1.21). Catalysed by beta-glucosidase: TPE_1945.
* Linamarin => Acetone cyanohydrin. Linamarin + H2O <=> Acetone cyanohydrin + beta-D-Glucose (R10040, EC 3.2.1.21). Catalysed by beta-glucosidase: TPE_1945.
